One subsystem of KBase model GCF_000016325.1, a genome-scale metabolic model of Enterobacter sp. 638: 7 reactions and 6 genes.
The model file names no subsystems; reactions are grouped by the subsystem or pathway that their identifiers have in BiGG, VMH, KEGG or MetaCyc, so a group may be only a fragment of its pathway.

reaction | equation | compartment | EC | gene rule | PMID
(2S,3S)-3-hydroxy-2-methylbutanoyl-CoA:NAD+ oxidoreductase | NAD + 2-methyl-3-hydroxy-butyryl-CoA ⇌ NADH + H+ + 2-Methylacetoacetyl-CoA | cytosol | 1.1.1.178, 1.1.1.35 | ENT638_RS14840 and ENT638_RS20350 | -
acetyl-CoA:propanoyl-CoA 2-C-acetyltransferase | Acetyl-CoA + Propionyl-CoA ⇌ CoA + 2-Methylacetoacetyl-CoA | cytosol | 2.3.1.16, 2.3.1.9 | ENT638_RS20355 and ENT638_RS17055 and ENT638_RS14845 | -
L-Isoleucine:2-oxoglutarate aminotransferase | 2-Oxoglutarate + L-Isoleucine ⇌ L-Glutamate + 3MOP | cytosol | 2.6.1.42 | ENT638_RS20695 | -
L-Valine:2-oxoglutarate aminotransferase | 2-Oxoglutarate + L-Valine ⇌ L-Glutamate + 3-Methyl-2-oxobutanoate | cytosol | 2.6.1.42, 2.6.1.6 | ENT638_RS20695 | -
L-Leucine:2-oxoglutarate aminotransferase | 2-Oxoglutarate + L-Leucine ⇌ L-Glutamate + 4MOP | cytosol | 2.6.1.42, 2.6.1.6, 2.6.1.67 | ENT638_RS20695 | -
(S)-3-Hydroxyisobutyryl-CoA hydro-lyase | H2O + Methacrylyl-CoA ⇌ (S)-3-Hydroxyisobutyryl-CoA | cytosol | 4.2.1.17 | ENT638_RS20350 and ENT638_RS14840 | -
(2S,3S)-3-Hydroxy-2-methylbutanoyl-CoA hydro-liase | 2-methyl-3-hydroxy-butyryl-CoA ⇌ H2O + Tiglyl-CoA | cytosol | 4.2.1.17 | ENT638_RS20350 and ENT638_RS14840 | -

Subsystem: Valine, leucine and isoleucine degradation